Glycolysis / Gluconeogenesis in [Clostridium] glycyrrhizinilyticum (metagenomic species pangenome msp_0510)
Subsystem of Gut microbiome atlas model msp_0510, a genome-scale metabolic model of [Clostridium] glycyrrhizinilyticum (metagenomic species pangenome msp_0510). It holds 20 reactions.
The model file names no subsystems; reactions are grouped by the subsystem or pathway that their identifiers have in BiGG, VMH, KEGG or MetaCyc, so a group may be only a fragment of its pathway.

- ATP + Oxaloacetate + H+ => ADP + CO2 + Phosphoenolpyruvate in the cytosol. ATP:oxaloacetate carboxy-lyase (transphosphorylating) (EC 4.1.1.49), no gene assigned.
- ADP + Phosphoenolpyruvate => ATP + Pyruvate in the cytosol. ATP:pyruvate O2-phosphotransferase (EC 2.7.1.40), no gene assigned.
- Pyruvate + TPP + H+ => CO2 + 2-Hydroxyethyl-ThPP in the cytosol. pyruvate:thiamin diphosphate acetaldehydetransferase (EC 1.2.4.1, 2.2.1.6, 4.1.1.1), no gene assigned.
- Lipoamide + 2-Hydroxyethyl-ThPP => TPP + S-Acetyldihydrolipoamide in the cytosol. 2-(alpha-Hydroxyethyl)thiamine diphosphate:lipoamide (EC 1.2.4.1), no gene assigned.
- NADH + Pyruvate + H+ => NAD + L-Lactate in the cytosol. (S)-Lactate:NAD+ oxidoreductase (EC 1.1.1.27), no gene assigned.
- CoA + Pyruvate + 2 Oxidizedferredoxin => CO2 + Acetyl-CoA + 2 H+ + 2 Reducedferredoxin in the cytosol. pyruvate:ferredoxin 2-oxidoreductase (CoA-acetylating) (EC 1.2.7.1), no gene assigned.
- 2-Phospho-D-glycerate <=> H2O + Phosphoenolpyruvate in the cytosol. 2-Phospho-D-glycerate hydro-lyase (EC 4.2.1.11), no gene assigned.
- NADP + Ethanol <=> NADPH + H+ + Acetaldehyde in the cytosol. Ethanol:NADP+ oxidoreductase (EC 1.1.1.2, 1.1.1.71), no gene assigned.
- H2O + NAD + Acetaldehyde => NADH + Acetate + 2 H+ in the cytosol. Acetaldehyde:NAD+ oxidoreductase (EC 1.2.1.3, 1.2.1.5), no gene assigned.
- NAD + Ethanol <=> NADH + H+ + Acetaldehyde in the cytosol. Ethanol:NAD+ oxidoreductase (EC 1.1.1.1, 1.1.1.71), no gene assigned.
- Glucose-1-phosphate <=> D-glucose-6-phosphate in the cytosol. alpha-D-Glucose 1-phosphate 1,6-phosphomutase (EC 5.4.2.2, 5.4.2.5), no gene assigned.
- D-glucose-6-phosphate <=> beta-D-Glucose 6-phosphate in the cytosol. alpha-D-Glucose 6-phosphate ketol-isomerase (EC 5.1.3.15, 5.3.1.9), no gene assigned.
- beta-D-Glucose 6-phosphate <=> D-fructose-6-phosphate in the cytosol. beta-D-Glucose 6-phosphate ketol-isomerase (EC 5.3.1.9), no gene assigned.
- Glyceraldehyde3-phosphate <=> Glycerone-phosphate in the cytosol. D-Glyceraldehyde-3-phosphate ketol-isomerase (EC 5.3.1.1), no gene assigned.
- NAD + Phosphate + Glyceraldehyde3-phosphate <=> NADH + 1,3-Bisphospho-D-glycerate in the cytosol. D-Glyceraldehyde-3-phosphate:NAD+ oxidoreductase(phosphorylating) (EC 1.2.1.12, 1.2.1.13, 1.2.1.59), no gene assigned.
- ADP + 1,3-Bisphospho-D-glycerate => ATP + H+ + 3-Phosphoglycerate in the cytosol. ATP:3-phospho-D-glycerate 1-phosphotransferase (EC 2.7.2.3), no gene assigned.
- 2-Phospho-D-glycerate <=> 3-Phosphoglycerate in the cytosol. 2-Phospho-D-glycerate 2,3-phosphomutase (EC 5.4.2.1, 5.4.2.4), no gene assigned.
- D-Glucose <=> beta-D-Glucose in the cytosol. alpha-D-Glucose 1-epimerase (EC 5.1.3.3), no gene assigned.
- ATP + beta-D-Glucose => ADP + beta-D-Glucose 6-phosphate in the cytosol. ATP:D-glucose 6-phosphotransferase (EC 2.7.1.1, 2.7.1.2), no gene assigned.
- D-Glucose + H+ + Protein N-pros-phosphohistidine => D-glucose-6-phosphate + Protein histidine in the cytosol. Protein-N(pai)-phosphohistidine:sugar N(pai)-phosphotransferase (EC 2.7.1.69), no gene assigned.